Organism: Metapseudomonas resinovorans NBRC 106553. Proteins placed by automatic annotation (unreviewed entries).

Sub-pathway: 5-oxo-4,5-dihydro-2-furylacetate from catechol
Step 1 of 3: catechol 1,2-dioxygenase (EC 1.13.11.1). Genes: catA (PCA10_14870, S6BDS5)
  catechol + O2 = cis,cis-muconate + 2 H(+) [RHEA:23852]
Step 3 of 3: muconolactone Delta-isomerase (EC 5.3.3.4). Genes: catC (PCA10_14860, S6ANN7)
  (S)-muconolactone = (4,5-dihydro-5-oxofuran-2-yl)-acetate [RHEA:12348]

Sub-pathway: acetyl-CoA and succinyl-CoA from 3-oxoadipate
Step 1 of 2: 3-oxoadipate CoA-transferase (EC 2.8.3.6). Genes: PCA10_13400 (S6AD97), dhcB (PCA10_34780, S6AKN7), PCA10_05060 (S6ALH8), catI (PCA10_26010, S6AR51), PCA10_13390 (S6ASM4), dhcA (PCA10_34790, S6AX62), catJ (PCA10_26020, S6BGT4)
  3-oxoadipate + succinyl-CoA = 3-oxoadipyl-CoA + succinate [RHEA:12048]

Pathway: beta-ketoadipate pathway (aromatic compound metabolism) in Metapseudomonas resinovorans NBRC 106553.
